Pentose phosphate pathway in Belliella buryatensis

Class: Carbohydrate degradation. Proteins placed by automatic annotation (unreviewed entries).

Sub-pathway: D-glyceraldehyde 3-phosphate and beta-D-fructose 6-phosphate from D-ribose 5-phosphate and D-xylulose 5-phosphate (non-oxidative stage)
Step 2 of 3: transaldolase (EC 2.2.1.2). Genes: tal (SAMN06295967_106112, A0A239D4D7)
  D-sedoheptulose 7-phosphate + D-glyceraldehyde 3-phosphate = D-erythrose 4-phosphate + beta-D-fructose 6-phosphate [RHEA:17053]
